Ribosome - Ruminococcus albus
KEGG pathway ral03010
Organism: Ruminococcus albus (Prokaryotes > Bacteria > Clostridia > Ruminococcus)
Projected from a reference pathway through KEGG orthologs, so not all of it need apply to this organism.
Only part of this genome's gene assignments is listed here.
Class: Genetic Information Processing > Translation

## Genes
Rumal_0036: 50S ribosomal protein L3 [K02906]
Rumal_1510: ribosomal protein L31 [K02909]
Rumal_2135: ribosomal protein L32 [K02911]
Rumal_0061: ribosomal protein L36 [K02919]
Rumal_1774: hydroxymethylbutenyl pyrophosphate reductase [K02945]
Rumal_0040: ribosomal protein S19 [K02965]
Rumal_0042: ribosomal protein S3 [K02982]
Rumal_2913: ribosomal protein S7 [K02992]
